Responses to stimuli: biotic stimuli and stresses

Organism: Oryza barthii
Source: Plant Reactome R-OBA-9612650; GO: response to stimulus (GO:0050896)

Inferred computationally, by protein orthology, from the curated rice pathway; names of forms and residue numbers follow that pathway's proteins.

Sub-pathways:
- Recognition of fungal and bacterial pathogens and immunity response

Participating genes (sub-pathways included) (12): OBART01G08150, OBART01G15250, OBART01G37310, OBART03G02680, OBART03G17360, OBART05G00810, OBART06G06880, OBART07G25080, OBART07G25530, OBART08G21970, OBART09G12410, OBART12G16300